Organism: Pilimelia anulata. Proteins placed by automatic annotation (unreviewed entries).

Sub-pathway: glycine from L-serine
Step 1 of 1: glycine hydroxymethyltransferase (EC 2.1.2.1). Genes: glyA (GCM10010123_11260, A0A8J3B594), glyA (GCM10010123_12070, A0A8J3FBH9)
  (6R)-5,10-methylene-5,6,7,8-tetrahydrofolate + glycine + H2O = (6S)-5,6,7,8-tetrahydrofolate + L-serine [RHEA:15481]

Pathway: glycine biosynthesis (amino-acid biosynthesis) in Pilimelia anulata.
